# Pyruvate metabolism - Bergeyella porcorum
KEGG pathway bpor00620
Organism: Bergeyella porcorum (Prokaryotes > Bacteria > Bacteroidota > Bergeyella)
Derived from the reference map by orthology, which does not show that the pathway is active here.
Class: Metabolism > Carbohydrate metabolism

Pyruvate oxidation, pyruvate => acetyl-CoA (module M00307, complete in this genome):
(1) Pyruvate + Thiamin diphosphate => 2-(alpha-Hydroxyethyl)thiamine diphosphate. Pyruvate + Thiamin diphosphate <=> 2-(alpha-Hydroxyethyl)thiamine diphosphate + CO2 (R00014, EC 1.2.4.1). Catalysed by pyruvate dehydrogenase E1 component subunit alpha: pdhA (BPO_2374); pyruvate dehydrogenase E1 component subunit beta: pdhB (BPO_0689).
(2) 2-(alpha-Hydroxyethyl)thiamine diphosphate + Enzyme N6-(lipoyl)lysine <=> [Dihydrolipoyllysine-residue acetyltransferase] S-acetyldihydrolipoyllysine + Thiamin diphosphate (R03270, EC 1.2.4.1). Catalysed by pyruvate dehydrogenase E1 component subunit alpha: pdhA; pyruvate dehydrogenase E1 component subunit beta: pdhB.
(3) [Dihydrolipoyllysine-residue acetyltransferase] S-acetyldihydrolipoyllysine <=> Acetyl-CoA + Enzyme N6-(dihydrolipoyl)lysine. Acetyl-CoA + Enzyme N6-(dihydrolipoyl)lysine <=> CoA + [Dihydrolipoyllysine-residue acetyltransferase] S-acetyldihydrolipoyllysine (R02569, EC 2.3.1.12). Catalysed by pyruvate dehydrogenase E2 component (dihydrolipoyllysine-residue acetyltransferase): BPO_2375.
  Alternative to steps 1-3: Pyruvate => Acetyl-CoA. Pyruvate + CoA + NAD+ <=> Acetyl-CoA + CO2 + NADH + H+ (R00209, EC 1.2.1.104). Catalysed by pyruvate dehydrogenase E1 component subunit alpha: pdhA; pyruvate dehydrogenase E1 component subunit beta: pdhB; dihydrolipoyl dehydrogenase: pdhD (BPO_0009), BPO_0624; pyruvate dehydrogenase E2 component (dihydrolipoyllysine-residue acetyltransferase): BPO_2375.
(4) Enzyme N6-(dihydrolipoyl)lysine <=> Enzyme N6-(lipoyl)lysine. Enzyme N6-(dihydrolipoyl)lysine + NAD+ <=> Enzyme N6-(lipoyl)lysine + NADH + H+ (R07618, EC 1.8.1.4). Catalysed by dihydrolipoyl dehydrogenase: pdhD, BPO_0624.

Further reactions:
  (S)-Malate <=> Pyruvate + CO2. (S)-Malate + NADP+ <=> Pyruvate + CO2 + NADPH + H+ (R00216, EC 1.1.1.40). Catalysed by malate dehydrogenase (oxaloacetate-decarboxylating)(NADP+): BPO_0708.
  Oxaloacetate <=> (S)-Malate. (S)-Malate + NAD+ <=> Oxaloacetate + NADH + H+ (R00342, EC 1.1.1.37). Catalysed by malate dehydrogenase: mdh (BPO_0036).
  Phosphoenolpyruvate => Pyruvate. ATP + Pyruvate <=> ADP + Phosphoenolpyruvate (R00200, EC 2.7.1.40). Catalysed by pyruvate kinase: pyk (BPO_0932).
  Acetate <=> Acetyl adenylate. ATP + Acetate <=> Diphosphate + Acetyl adenylate (R00316, EC 6.2.1.1). Catalysed by acetyl-CoA synthetase: BPO_0379.
  Acetyl adenylate <=> Acetyl-CoA. Acetyl adenylate + CoA <=> AMP + Acetyl-CoA (R00236, EC 6.2.1.1). Catalysed by acetyl-CoA synthetase: BPO_0379.
  Acetyl-CoA => Acetoacetyl-CoA. 2 Acetyl-CoA <=> CoA + Acetoacetyl-CoA (R00238, EC 2.3.1.9). Catalysed by acetyl-CoA C-acetyltransferase: BPO_0164.
  Acetyl-CoA => Malonyl-CoA. ATP + Acetyl-CoA + HCO3- <=> ADP + Orthophosphate + Malonyl-CoA (R00742, EC 6.4.1.2). Catalysed by acetyl-CoA carboxylase, biotin carboxylase subunit: accC (BPO_0972); acetyl-CoA carboxylase carboxyl transferase subunit alpha: accA (BPO_0979); acetyl-CoA carboxylase carboxyl transferase subunit beta: accD (BPO_1692); acetyl-CoA carboxylase biotin carboxyl carrier protein: BPO_0971.
  Oxaloacetate <=> Phosphoenolpyruvate. ATP + Oxaloacetate <=> ADP + Phosphoenolpyruvate + CO2 (R00341, EC 4.1.1.49). Catalysed by phosphoenolpyruvate carboxykinase (ATP): BPO_1834.
  Phosphoenolpyruvate => Pyruvate. Nucleoside triphosphate + Pyruvate <=> NDP + Phosphoenolpyruvate (R02320, EC 2.7.1.40). Catalysed by pyruvate kinase: pyk.
  (S)-Malate <=> Fumarate. (S)-Malate <=> Fumarate + H2O (R01082, EC 4.2.1.2). Catalysed by fumarate hydratase, class I: BPO_1712.
  (R)-S-Lactoylglutathione => (R)-Lactate. (R)-S-Lactoylglutathione + H2O <=> Glutathione + (R)-Lactate (R01736, EC 3.1.2.6). Catalysed by hydroxyacylglutathione hydrolase: BPO_2023.

Modules complete in this genome:
  Pyruvate oxidation, pyruvate => acetyl-CoA (M00307)
